Organism: Medicago truncatula. Proteins placed by automatic annotation (unreviewed entries).

Sub-pathway: L-glutamate 5-semialdehyde from L-glutamate
Step 2 of 2: glutamate-5-semialdehyde dehydrogenase (EC 1.2.1.41); glutamate 5-kinase (EC 2.7.2.11). Genes: MTR_3g069080 (G7J9Y9), MTR_4g020110 (G8IJI0), P5CS2 (H0UST0), p5CS1 (Q8GUA9), MTR_7g063650 (A0A072U056)
  L-glutamate 5-semialdehyde + phosphate + NADP(+) = L-glutamyl 5-phosphate + NADPH + H(+) [RHEA:19541]
  L-glutamate + ATP = L-glutamyl 5-phosphate + ADP [RHEA:14877]

Sub-pathway: L-glutamate 5-semialdehyde from L-ornithine
Step 1 of 1: ornithine aminotransferase (EC 2.6.1.13). Genes: oat (Q8GUA8)
  a 2-oxocarboxylate + L-ornithine = L-glutamate 5-semialdehyde + an L-alpha-amino acid [RHEA:13877]

Sub-pathway: L-proline from L-glutamate 5-semialdehyde
Step 1 of 1: pyrroline-5-carboxylate reductase (EC 1.5.1.2). Genes: MTR_7g090160 (G7KRM5)
  L-proline + NAD(+) = (S)-1-pyrroline-5-carboxylate + NADH + 2 H(+) [RHEA:14105]
  L-proline + NADP(+) = (S)-1-pyrroline-5-carboxylate + NADPH + 2 H(+) [RHEA:14109]

Pathway: L-proline biosynthesis (amino-acid biosynthesis) in Medicago truncatula.
